Glycine, serine and threonine metabolism - Chondrus crispus (carragheen)
KEGG pathway ccp00260
Organism: Chondrus crispus (carragheen) (Eukaryotes > Plants > Red algae > Florideophyceae)
The steps and any description are KEGG's general ones. This genome's genes are matched to them by orthology.
Only part of this genome's gene assignments is listed here.
Class: Metabolism > Amino acid metabolism

[Serine biosynthesis, glycerate-3P => serine (module M00020, complete in this genome)]
(1) 3-Phospho-D-glycerate <=> 3-Phosphonooxypyruvate. 3-Phospho-D-glycerate + NAD+ <=> 3-Phosphonooxypyruvate + NADH + H+ (R01513, EC 1.1.1.95). Catalysed by D-3-phosphoglycerate dehydrogenase / 2-oxoglutarate reductase: CHC_T00003586001.
(2) 3-Phosphonooxypyruvate <=> O-Phospho-L-serine. O-Phospho-L-serine + 2-Oxoglutarate <=> 3-Phosphonooxypyruvate + L-Glutamate (R04173, EC 2.6.1.52). Catalysed by phosphoserine aminotransferase: CHC_T00000094001, CHC_T00009221001.
(3) O-Phospho-L-serine => L-Serine. O-Phospho-L-serine + H2O <=> L-Serine + Orthophosphate (R00582, EC 3.1.3.3). Catalysed by phosphoserine phosphatase: CHC_T00007222001.

[Glycine cleavage system (module M00621, complete in this genome)]
(1) Glycine + Lipoylprotein <=> [Protein]-S8-aminomethyldihydrolipoyllysine + CO2 (R03425, EC 1.4.4.2). Catalysed by glycine cleavage system P protein (glycine dehydrogenase): CHC_T00009122001.
(2) [Protein]-S8-aminomethyldihydrolipoyllysine + Tetrahydrofolate <=> Dihydrolipoylprotein + 5,10-Methylenetetrahydrofolate + Ammonia (R04125, EC 2.1.2.10). Catalysed by glycine cleavage system T protein (aminomethyltransferase): CHC_T00008727001.
(3) Dihydrolipoylprotein => Lipoylprotein. Dihydrolipoylprotein + NAD+ <=> Lipoylprotein + NADH + H+ (R03815, EC 1.8.1.4). Catalysed by dihydrolipoyl dehydrogenase: CHC_T00008441001, CHC_T00010287001.
(4) From the substrate of step 2: Glycine + Tetrahydrofolate => Ammonia + 5,10-Methylenetetrahydrofolate. Glycine + Tetrahydrofolate + NAD+ <=> 5,10-Methylenetetrahydrofolate + Ammonia + CO2 + NADH + H+ (R01221, EC 1.4.1.27). Catalysed by glycine cleavage system P protein (glycine dehydrogenase): CHC_T00009122001; dihydrolipoyl dehydrogenase: CHC_T00008441001, CHC_T00010287001; glycine cleavage system T protein (aminomethyltransferase): CHC_T00008727001; glycine cleavage system H protein: CHC_T00006566001.

[Threonine biosynthesis, aspartate => homoserine => threonine (module M00018, partly present)]
(1) L-Aspartate => 4-Phospho-L-aspartate. ATP + L-Aspartate <=> ADP + 4-Phospho-L-aspartate (R00480, EC 2.7.2.4). Catalysed by aspartate kinase: CHC_T00002228001; bifunctional aspartokinase / homoserine dehydrogenase 1: CHC_T00008550001.
(2) 4-Phospho-L-aspartate => L-Aspartate 4-semialdehyde. L-Aspartate 4-semialdehyde + Orthophosphate + NADP+ <=> 4-Phospho-L-aspartate + NADPH + H+ (R02291, EC 1.2.1.11). Catalysed by aspartate-semialdehyde dehydrogenase: CHC_T00009423001.
(3) L-Aspartate 4-semialdehyde <=> L-Homoserine. L-Homoserine + NAD+ <=> L-Aspartate 4-semialdehyde + NADH + H+ (R01773, EC 1.1.1.3). Catalysed by bifunctional aspartokinase / homoserine dehydrogenase 1: CHC_T00008550001. Alternatively: L-Homoserine + NADP+ <=> L-Aspartate 4-semialdehyde + NADPH + H+ (R01775, EC 1.1.1.3). Catalysed by bifunctional aspartokinase / homoserine dehydrogenase 1: CHC_T00008550001.
(4) L-Homoserine => O-Phospho-L-homoserine. Reaction R01771.
(5) O-Phospho-L-homoserine => L-Threonine. O-Phospho-L-homoserine + H2O <=> L-Threonine + Orthophosphate (R01466, EC 4.2.3.1). Catalysed by threonine synthase: CHC_T00009376001.

[Further reactions]
  Glycine <=> L-Serine. 5,10-Methylenetetrahydrofolate + Glycine + H2O <=> Tetrahydrofolate + L-Serine (R00945, EC 2.1.2.1). Catalysed by glycine hydroxymethyltransferase: CHC_T00003518001, CHC_T00008323001, CHC_T00009460001.
  L-Serine => Pyruvate. L-Serine <=> Pyruvate + Ammonia (R00220, EC 4.3.1.17, 4.3.1.19). Catalysed by threonine dehydratase: CHC_T00007475001; L-serine/L-threonine ammonia-lyase: CHC_T00009480001.
  Glycine => Guanidinoacetate. L-Arginine + Glycine <=> L-Ornithine + Guanidinoacetate (R00565, EC 2.1.4.1). Catalysed by glycine amidinotransferase: CHC_T00001047001.
  L-Threonine => 2-Oxobutanoate. L-Threonine <=> 2-Oxobutanoate + Ammonia (R00996, EC 4.3.1.19). Catalysed by threonine dehydratase: CHC_T00007475001; L-serine/L-threonine ammonia-lyase: CHC_T00009480001.
  L-Serine <=> D-Serine (R00589, EC 5.1.1.18). Catalysed by serine racemase: CHC_T00008746001.
  L-Serine => L-Tryptophan. L-Serine + Indoleglycerol phosphate <=> L-Tryptophan + D-Glyceraldehyde 3-phosphate + H2O (R02722, EC 4.2.1.20). Catalysed by tryptophan synthase beta chain: CHC_T00009102001; tryptophan synthase beta chain: CHC_T00008401001.
  D-Glycerate <=> Hydroxypyruvate. D-Glycerate + NAD+ <=> Hydroxypyruvate + NADH + H+ (R01388, EC 1.1.1.81). Catalysed by glyoxylate/hydroxypyruvate reductase: CHC_T00009559001.
  D-Glycerate <=> Hydroxypyruvate. D-Glycerate + NADP+ <=> Hydroxypyruvate + NADPH + H+ (R01392, EC 1.1.1.79, 1.1.1.81). Catalysed by glyoxylate/hydroxypyruvate reductase: CHC_T00009559001.
  D-Glycerate => 3-Phospho-D-glycerate. ATP + D-Glycerate <=> ADP + 3-Phospho-D-glycerate (R01514, EC 2.7.1.31). Catalysed by D-glycerate 3-kinase: CHC_T00002505001.
  2-Phospho-D-glycerate <=> 3-Phospho-D-glycerate (R01518, EC 5.4.2.12). Catalysed by 2,3-bisphosphoglycerate-independent phosphoglycerate mutase: CHC_T00000449001, CHC_T00001519001, CHC_T00004201001, CHC_T00007707001.

[Modules complete in this genome]
  Serine biosynthesis, glycerate-3P => serine (M00020)
  Glycine cleavage system (M00621)
